Inositol phosphate metabolism - Thermobispora bispora
KEGG pathway tbi00562
Organism: Thermobispora bispora (Prokaryotes > Bacteria > Actinomycetota > Thermobispora)
The steps and any description are KEGG's general ones. This genome's genes are matched to them by orthology.
Class: Metabolism > Carbohydrate metabolism

[Reactions]
* 1D-myo-Inositol 3-phosphate => myo-Inositol. 1D-myo-Inositol 3-phosphate + H2O <=> myo-Inositol + Orthophosphate (R01187, EC 3.1.3.25). Catalysed by myo-inositol-1(or 4)-monophosphatase: Tbis_1482, Tbis_2300.
* Inositol 1-phosphate => myo-Inositol. Inositol 1-phosphate + H2O <=> myo-Inositol + Orthophosphate (R01185, EC 3.1.3.25). Catalysed by myo-inositol-1(or 4)-monophosphatase: Tbis_1482, Tbis_2300.
* myo-Inositol <=> 2,4,6/3,5-Pentahydroxycyclohexanone. myo-Inositol + NAD+ <=> 2,4,6/3,5-Pentahydroxycyclohexanone + NADH + H+ (R01183, EC 1.1.1.18). Catalysed by myo-inositol 2-dehydrogenase / D-chiro-inositol 1-dehydrogenase: Tbis_3080.
* 2,4,6/3,5-Pentahydroxycyclohexanone <=> 3D-3,5/4-Trihydroxycyclohexane-1,2-dione. 2,4,6/3,5-Pentahydroxycyclohexanone <=> 3D-3,5/4-Trihydroxycyclohexane-1,2-dione + H2O (R02782, EC 4.2.1.44). Catalysed by inosose dehydratase: Tbis_3079.
* 3D-3,5/4-Trihydroxycyclohexane-1,2-dione => 5-Deoxy-D-glucuronate. 3D-3,5/4-Trihydroxycyclohexane-1,2-dione + H2O <=> 5-Deoxy-D-glucuronate (R08603, EC 3.7.1.22). Catalysed by 3D-(3,5/4)-trihydroxycyclohexane-1,2-dione acylhydrolase (decyclizing): Tbis_3075.
* 5-Deoxy-D-glucuronate <=> 2-Deoxy-5-keto-D-gluconic acid (R08503, EC 5.3.1.30). Catalysed by 5-deoxy-glucuronate isomerase: Tbis_3076.
* 2-Deoxy-5-keto-D-gluconic acid => 2-Deoxy-5-keto-D-gluconic acid 6-phosphate. 2-Deoxy-5-keto-D-gluconic acid + ATP <=> 2-Deoxy-5-keto-D-gluconic acid 6-phosphate + ADP (R05661, EC 2.7.1.92). Catalysed by 5-dehydro-2-deoxygluconokinase: Tbis_3078.
* Glycerone phosphate => D-Glyceraldehyde 3-phosphate. D-Glyceraldehyde 3-phosphate <=> Glycerone phosphate (R01015, EC 5.3.1.1). Catalysed by triosephosphate isomerase (TIM): Tbis_1991.
* 1D-myo-Inositol 3-phosphate => 1-Phosphatidyl-1D-myo-inositol 3-phosphate. 1D-myo-Inositol 3-phosphate + CDP-diacylglycerol <=> 1-Phosphatidyl-1D-myo-inositol 3-phosphate + CMP (R13328, EC 2.7.8.-). Catalysed by phosphatidylinositol phosphate synthase: Tbis_2074.
* myo-Inositol 4-phosphate => myo-Inositol. myo-Inositol 4-phosphate + H2O <=> myo-Inositol + Orthophosphate (R01186, EC 3.1.3.25). Catalysed by myo-inositol-1(or 4)-monophosphatase: Tbis_1482, Tbis_2300.
* D-Glucose 6-phosphate <=> 1D-myo-Inositol 3-phosphate (R07324, EC 5.5.1.4). Catalysed by myo-inositol-1-phosphate synthase: Tbis_3568.
* 1D-chiro-Inositol <=> 1-Keto-D-chiro-inositol. 1D-chiro-Inositol + NAD+ <=> 1-Keto-D-chiro-inositol + NADH + H+ (R09951, EC 1.1.1.369). Catalysed by myo-inositol 2-dehydrogenase / D-chiro-inositol 1-dehydrogenase: Tbis_3080.
